MapMan bin: Chromatin organisation > post-translational histone modification > histone acetylation > NuA4 histone acetyltransferase complex > TINTIN module > component EAF7
Species: Eragrostis curvula
Database: MapMan bin assignment (PLAZA 5.0)
Identifier: 12.3.1.1.3.1
Parent bin: Chromatin organisation > post-translational histone modification > histone acetylation > NuA4 histone acetyltransferase complex > TINTIN module

Genes assigned to this bin (1):
- EJB05_36840
